A KEGG organism pathway
Organism: Barnesiella viscericola (Prokaryotes > Bacteria > Bacteroidota > Barnesiella)
Projected from a reference pathway through KEGG orthologs, so not all of it need apply to this organism.
Only part of this genome's gene assignments is listed here.

## Genes
* BARVI_10210: thiouridylase [K00566; EC 2.8.1.13]
* BARVI_00290: thiamine biosynthesis protein ThiS [K03154]
* BARVI_00260: molybdopterin biosynthesis protein [K21029; EC 2.7.7.80]

The pathway described above: Sulfur relay system - Barnesiella viscericola
KEGG pathway bvs04122
Class: Genetic Information Processing > Folding, sorting and degradation

Ubiquitin and ubiquitin-like proteins (Ubls) are signalling messengers that control many cellular functions, such as cell proliferation, apoptosis, and DNA repair. It is suggested that Ub-protein modification evolved from prokaryotic sulfurtransfer systems. Molybdenum cofactor (Moco) and thiamin are sulfur-containing cofactors whose biosynthesis includes a key sulfur transfer step that uses unique sulfur carrier proteins, MoaD and ThiS. Ubiquitin, MoaD, and ThiS are all structurally related proteins whose C-termini are activated through adenylation by homologous E1-like enzymes. s2T biosynthesis may share similar chemistry with Moco and thiamin synthesis. In Saccharomyces cerevisiae, Urm1 and Uba4 function as part of a ubl protein conjugation system, though they have sequence homology to bacterial sulfur-transfer enzymes and the ability to function in sulfur transfer.
